Protein ubiquitination in Aspergillus heteromorphus CBS 117.55

Class: Protein modification. Proteins placed by automatic annotation (unreviewed entries).

Member: glutathione dehydrogenase (ascorbate) (EC 1.8.5.1); glutathione transferase (EC 2.5.1.18). Genes: BO70DRAFT_385189 (A0A317WRF1)
  L-dehydroascorbate + 2 glutathione = glutathione disulfide + L-ascorbate [RHEA:24424]
  RX + glutathione = an S-substituted glutathione + a halide anion + H(+) [RHEA:16437]
Other members. Genes: BO70DRAFT_367129 (A0A317UR67), BO70DRAFT_345831 (A0A317UZ17), BO70DRAFT_272078 (A0A317UZR7), BO70DRAFT_345287 (A0A317V5Q2), BO70DRAFT_365456 (A0A317V724), BO70DRAFT_140569 (A0A317V7V2), BO70DRAFT_364834 (A0A317VDE1), BO70DRAFT_408748 (A0A317VSR7), BO70DRAFT_316955 (A0A317VZ50), BO70DRAFT_362274 (A0A317W6Z3), BO70DRAFT_361910 (A0A317WCP9), BO70DRAFT_352500 (A0A317WCW7), BO70DRAFT_351777 (A0A317WIN6), BO70DRAFT_311035 (A0A317WPS2), BO70DRAFT_385811 (A0A317WQY2), BO70DRAFT_360330 (A0A317WS09), BO70DRAFT_359603 (A0A317WVJ5), BO70DRAFT_358668 (A0A317WXX3)
